Hormone signaling - Spironucleus salmonicida
KEGG pathway ssao04081
Organism: Spironucleus salmonicida (Eukaryotes > Protists > Metamonada > Diplomonads)
Derived from the reference map by orthology, which does not show that the pathway is active here.
Only part of this genome's gene assignments is listed here.
Class: Environmental Information Processing > Signaling molecules and interaction

Interactions and regulation (reference wiring, genes placed by orthology)
  Key: -> activation, -| inhibition, => induced expression, =| repressed expression, --- binding, -+- dissociation, ..> indirect effect, -/- lost interaction, ... state change.
  3',5'-Cyclic AMP -> SS50377_26670

Genes
  SS50377_26670 (94300693): protein kinase A [K04345; EC 2.7.11.11]
